Thiamine diphosphate biosynthesis in Methanobrevibacter ruminantium M1

Class: Cofactor biosynthesis. Proteins placed by automatic annotation (unreviewed entries).

Sub-pathway: 4-methyl-5-(2-phosphoethyl)-thiazole from 5-(2-hydroxyethyl)-4-methylthiazole
Step 1 of 1: hydroxyethylthiazole kinase (EC 2.7.1.50). Genes: thiM (mru_1819, D3DZJ1)
  5-(2-hydroxyethyl)-4-methylthiazole + ATP = 4-methyl-5-(2-phosphooxyethyl)-thiazole + ADP + H(+) [RHEA:24212]

Sub-pathway: thiamine phosphate from 4-amino-2-methyl-5-diphosphomethylpyrimidine and 4-methyl-5-(2-phosphoethyl)-thiazole
Step 1 of 1: thiamine phosphate synthase (EC 2.5.1.3). Genes: thiE (mru_1820, D3DZJ2)
  2-(2-carboxy-4-methylthiazol-5-yl)ethyl phosphate + 4-amino-2-methyl-5-(diphosphooxymethyl)pyrimidine + 2 H(+) = thiamine phosphate + CO2 + diphosphate [RHEA:47848]
  4-methyl-5-(2-phosphooxyethyl)-thiazole + 4-amino-2-methyl-5-(diphosphooxymethyl)pyrimidine + H(+) = thiamine phosphate + diphosphate [RHEA:22328]
  2-[(2R,5Z)-2-carboxy-4-methylthiazol-5(2H)-ylidene]ethyl phosphate + 4-amino-2-methyl-5-(diphosphooxymethyl)pyrimidine + 2 H(+) = thiamine phosphate + CO2 + diphosphate [RHEA:47844]

Sub-pathway: thiamine diphosphate from thiamine phosphate
Step 1 of 1: thiamine-phosphate kinase (EC 2.7.4.16). Genes: thiL (mru_2193, D3E1F8)
  thiamine phosphate + ATP = thiamine diphosphate + ADP [RHEA:15913]

Not placed at a step:
Member: tRNA uracil 4-sulfurtransferase (EC 2.8.1.4). Genes: thiI (mru_0494, D3E162)
  [ThiI sulfur-carrier protein]-S-sulfanyl-L-cysteine + a uridine in tRNA + 2 reduced [2Fe-2S]-[ferredoxin] + ATP + H(+) = [ThiI sulfur-carrier protein]-L-cysteine + a 4-thiouridine in tRNA + 2 oxidized [2Fe-2S]-[ferredoxin] + AMP + diphosphate [RHEA:24176]
  [ThiS sulfur-carrier protein]-C-terminal Gly-Gly-AMP + S-sulfanyl-L-cysteinyl-[cysteine desulfurase] + AH2 = [ThiS sulfur-carrier protein]-C-terminal-Gly-aminoethanethioate + L-cysteinyl-[cysteine desulfurase] + A + AMP + 2 H(+) [RHEA:43340]
Member: phosphomethylpyrimidine synthase (EC 4.1.99.17). Genes: thiC (mru_0247, D3DZE4), thiC (mru_0444, D3E0P9)
  5-amino-1-(5-phospho-beta-D-ribosyl)imidazole + S-adenosyl-L-methionine = 4-amino-2-methyl-5-(phosphooxymethyl)pyrimidine + CO + 5'-deoxyadenosine + formate + L-methionine + 3 H(+) [RHEA:24840]
